D-glycero-D-manno-heptose 7-phosphate biosynthesis in Tangfeifania diversioriginum

Class: Carbohydrate biosynthesis. Proteins placed by automatic annotation (unreviewed entries).

Sub-pathway: D-glycero-alpha-D-manno-heptose 7-phosphate and D-glycero-beta-D-manno-heptose 7-phosphate from sedoheptulose 7-phosphate
Step 1 of 1: D-sedoheptulose-7-phosphate isomerase (EC 5.3.1.28). Genes: gmhA (SAMN05444280_12173, A0A1M6JXR5)
  2 D-sedoheptulose 7-phosphate = D-glycero-alpha-D-manno-heptose 7-phosphate + D-glycero-beta-D-manno-heptose 7-phosphate [RHEA:27489]
